Bipolaris sorokiniana Step 82 post secure gene annotations (JorgeAEP/JorgeEspejel_MasterThesis): Pentose phosphate pathway
Organism: Bipolaris sorokiniana
30 reactions and 71 genes.

reaction | equation | compartment | EC | gene rule | PMID
R00305: D-glucose:quinone 1-oxidoreductase | D-Glucose + Quinone <=> D-Glucono-1,5-lactone + Hydroquinone (C15603) | cytosol | 1.1.5.9 | COCSADRAFT_89487 or COCSADRAFT_159314 or COCSADRAFT_41871 or XP_007700224.1 or XP_007694979.1 or COCSADRAFT_342138 or COCSADRAFT_166645 or COCSADRAFT_149856 or COCSADRAFT_38497 or COCSADRAFT_89072 or COCSADRAFT_41121 or XP_007704151.1 or XP_007704241.1 | -
R01519: D-glucono-1,5-lactone lactonohydrolase | H2O + D-Glucono-1,5-lactone <=> D-Gluconic acid | cytosol | 3.1.1.17 | COCSADRAFT_310987 or COCSADRAFT_36796 or COCSADRAFT_37253 | -
R01737: ATP:D-gluconate 6-phosphotransferase | ATP + D-Gluconic acid <=> ADP + 6-Phospho-D-gluconate | cytosol | 2.7.1.12 | COCSADRAFT_204393 | -
R01528: 6-phospho-D-gluconate:NADP+ 2-oxidoreductase (decarboxylating) | NADP+ + 6-Phospho-D-gluconate <=> NADPH + CO2 + H+ + D-Ribulose 5-phosphate | cytosol | 1.1.1.44, 1.1.1.351 | COCSADRAFT_34904 | -
R01056: D-ribose-5-phosphate aldose-ketose-isomerase | D-Ribose 5-phosphate <=> D-Ribulose 5-phosphate | cytosol | 5.3.1.6 | COCSADRAFT_76898 or COCSADRAFT_359344 | -
R01529: D-ribulose-5-phosphate 3-epimerase | D-Ribulose 5-phosphate <=> D-Xylulose 5-phosphate | cytosol | 5.1.3.1 | COCSADRAFT_38082 | -
R01067: D-fructose 6-phosphate:D-glyceraldehyde-3-phosphate glycolaldehyde transferase | D-Fructose 6-phosphate + D-Glyceraldehyde 3-phosphate <=> D-Xylulose 5-phosphate + D-Erythrose 4-phosphate | cytosol | 2.2.1.1 | COCSADRAFT_36437 | -
R01621: D-xylulose 5-phosphate D-glyceraldehyde-3-phosphate-lyase (adding phosphate; acetyl-phosphate-forming) | Orthophosphate + D-Xylulose 5-phosphate => H2O + D-Glyceraldehyde 3-phosphate + Acetyl phosphate | cytosol | 4.1.2.9 | COCSADRAFT_138253 or COCSADRAFT_87209 | -
R01058: D-glyceraldehyde 3-phosphate:NADP+ oxidoreductase | H2O + NADP+ + D-Glyceraldehyde 3-phosphate <=> NADPH + H+ + 3-Phospho-D-glycerate | cytosol | 1.2.1.9, 1.2.1.90 | COCSADRAFT_159481 or COCSADRAFT_183174 or COCSADRAFT_128065 or COCSADRAFT_39894 or COCSADRAFT_126205 or COCSADRAFT_106262 or COCSADRAFT_151909 or COCSADRAFT_131094 | -
R01066: 2-deoxy-D-ribose-5-phosphate acetaldehyde-lyase (D-glyceraldehyde-3-phosphate-forming) | 2-Deoxy-D-ribose 5-phosphate <=> Acetaldehyde + D-Glyceraldehyde 3-phosphate | cytosol | 4.1.2.4 | COCSADRAFT_114770 | -
R01068: D-fructose-1,6-bisphosphate D-glyceraldehyde-3-phosphate-lyase (glycerone-phosphate-forming) | D-Fructose 1,6-bisphosphate <=> Glycerone phosphate + D-Glyceraldehyde 3-phosphate | cytosol | 4.1.2.13 | COCSADRAFT_39837 or COCSADRAFT_35847 or COCSADRAFT_36944 | -
R01641: sedoheptulose-7-phosphate:D-glyceraldehyde-3-phosphate glycolaldehyde transferase | D-Glyceraldehyde 3-phosphate + Sedoheptulose 7-phosphate <=> D-Ribose 5-phosphate + D-Xylulose 5-phosphate | cytosol | 2.2.1.1 | COCSADRAFT_36437 | -
R01049: ATP:D-ribose-5-phosphate diphosphotransferase | ATP + D-Ribose 5-phosphate <=> AMP + 5-Phospho-alpha-D-ribose 1-diphosphate | cytosol | 2.7.6.1 | COCSADRAFT_77679 or COCSADRAFT_167009 or COCSADRAFT_38355 | -
R01051: ATP:D-ribose 5-phosphotransferase | ATP + D-Ribose <=> ADP + D-Ribose 5-phosphate | cytosol | 2.7.1.15 | COCSADRAFT_285070 | -
R01057: D-ribose 1,5-phosphomutase | alpha-D-Ribose 1-phosphate <=> D-Ribose 5-phosphate | cytosol | 5.4.2.2, 5.4.2.7 | COCSADRAFT_124799 or COCSADRAFT_35048 | -
R08575: sedoheptulose-7-phosphate:D-glyceraldehyde-3-phosphate glyceronetransferase | D-Glyceraldehyde 3-phosphate + Sedoheptulose 7-phosphate <=> D-Fructose 6-phosphate + D-Erythrose 4-phosphate | cytosol | 2.2.1.2 | COCSADRAFT_37458 or COCSADRAFT_355248 | -
R00756: ATP:D-fructose-6-phosphate 1-phosphotransferase | ATP + D-Fructose 6-phosphate <=> ADP + D-Fructose 1,6-bisphosphate | cytosol | 2.7.1.11 | COCSADRAFT_235998 | -
R00762: D-fructose-1,6-bisphosphate 1-phosphohydrolase | H2O + D-Fructose 1,6-bisphosphate <=> Orthophosphate + D-Fructose 6-phosphate | cytosol | 3.1.3.11 | COCSADRAFT_108506 | -
R13199: alpha-D-glucose-6-phosphate aldose-ketose-isomerase | alpha-D-Glucose 6-phosphate <=> D-Fructose 6-phosphate | cytosol | 5.3.1.9 | COCSADRAFT_36190 | -
R10221: 6-phospho-D-gluconate:NAD+ 2-oxidoreductase (decarboxylating) | NAD+ + 6-Phospho-D-gluconate <=> NADH + CO2 + H+ + D-Ribulose 5-phosphate | cytosol | 1.1.1.343, 1.1.1.351 | COCSADRAFT_34904 | -
R02035: 6-phospho-D-glucono-1,5-lactone lactonohydrolase | H2O + D-Glucono-1,5-lactone 6-phosphate <=> 6-Phospho-D-gluconate | cytosol | 3.1.1.31 | COCSADRAFT_34503 or COCSADRAFT_309177 | -
R01739: D-gluconate:NADP+ 2-oxidoreductase | NADP+ + D-Gluconic acid <=> NADPH + H+ + 2-Keto-D-gluconic acid | cytosol | 1.1.1.215 | COCSADRAFT_39975 or COCSADRAFT_32351 or COCSADRAFT_197463 | -
R01520: beta-D-glucose:NAD+ 1-oxoreductase | NAD+ + beta-D-Glucose <=> NADH + H+ + D-Glucono-1,5-lactone | cytosol | 1.1.1.47 | COCSADRAFT_34448 or COCSADRAFT_275042 or COCSADRAFT_33820 or COCSADRAFT_99488 or COCSADRAFT_180259 or COCSADRAFT_120964 or COCSADRAFT_32052 or COCSADRAFT_41505 or COCSADRAFT_40878 or COCSADRAFT_37812 or COCSADRAFT_167299 or COCSADRAFT_32158 or COCSADRAFT_182822 or COCSADRAFT_39046 or COCSADRAFT_21320 or COCSADRAFT_142026 or COCSADRAFT_40154 | -
R01521: beta-D-glucose:NADP+ 1-oxoreductase | NADP+ + beta-D-Glucose <=> NADPH + H+ + D-Glucono-1,5-lactone | cytosol | 1.1.1.47 | COCSADRAFT_34448 or COCSADRAFT_275042 or COCSADRAFT_33820 or COCSADRAFT_99488 or COCSADRAFT_180259 or COCSADRAFT_120964 or COCSADRAFT_32052 or COCSADRAFT_41505 or COCSADRAFT_40878 or COCSADRAFT_37812 or COCSADRAFT_167299 or COCSADRAFT_32158 or COCSADRAFT_182822 or COCSADRAFT_39046 or COCSADRAFT_21320 or COCSADRAFT_142026 or COCSADRAFT_40154 | -
R02739: alpha-D-glucose 6-phosphate ketol-isomerase | alpha-D-Glucose 6-phosphate <=> beta-D-Glucose 6-phosphate | cytosol | 5.1.3.15, 5.3.1.9 | COCSADRAFT_33251 or COCSADRAFT_36190 | -
R02736: beta-D-glucose-6-phosphate:NADP+ 1-oxoreductase | NADP+ + beta-D-Glucose 6-phosphate <=> NADPH + H+ + D-Glucono-1,5-lactone 6-phosphate | cytosol | 1.1.1.49, 1.1.1.363 | COCSADRAFT_34503 | -
R10907: beta-D-glucose-6-phosphate:NAD+ 1-oxidoreductase | NAD+ + beta-D-Glucose 6-phosphate <=> NADH + H+ + D-Glucono-1,5-lactone 6-phosphate | cytosol | 1.1.1.363, 1.1.1.388 | COCSADRAFT_34503 | -
R02749: 2-deoxy-D-ribose 1-phosphate 1,5-phosphomutase | 2-Deoxy-D-ribose 1-phosphate <=> 2-Deoxy-D-ribose 5-phosphate | cytosol | 5.4.2.7 | COCSADRAFT_35048 | -
R02750: ATP:2-deoxy-D-ribose 5-phosphotransferase | ADP + 2-Deoxy-D-ribose 5-phosphate <=> ATP + Deoxyribose | cytosol | 2.7.1.15, 2.7.1.229 | COCSADRAFT_285070 | -
R08572: ATP:(R)-glycerate 2-phosphotransferase | ATP + D-Glycerate <=> ADP + 2-Phospho-D-glycerate | cytosol | 2.7.1.165 | COCSADRAFT_257942 | -